L-asparagine biosynthesis in Hymenobacter jeollabukensis

Class: Amino-acid biosynthesis. Proteins placed by automatic annotation (unreviewed entries).

Sub-pathway: L-asparagine from L-aspartate (ammonia route)
Step 1 of 1: aspartate--ammonia ligase (EC 6.3.1.1). Genes: asnA (FDY95_15475, A0A5R8WNG9)
  L-aspartate + NH4(+) + ATP = L-asparagine + AMP + diphosphate + H(+) [RHEA:11372]
